(R)-mevalonate degradation in Phytopseudomonas daroniae

Class: Metabolic intermediate metabolism. Proteins placed by automatic annotation (unreviewed entries).

Sub-pathway: (S)-3-hydroxy-3-methylglutaryl-CoA from (R)-mevalonate
Step 1 of 1: hydroxymethylglutaryl-CoA reductase (EC 1.1.1.88). Genes: DNK06_02485 (A0A4Q9QR36)
  (R)-mevalonate + 2 NAD(+) + CoA = (3S)-3-hydroxy-3-methylglutaryl-CoA + 2 NADH + 2 H(+) [RHEA:14833]
